Organism: Oropetium thomaeum
Source: PlantRegMap
Method: promoter scan with the factor's binding motif, no further support

Genes with the motif in their promoter (304):
Oropetium_20150105_00124, Oropetium_20150105_00325, Oropetium_20150105_00327, Oropetium_20150105_00496, Oropetium_20150105_00510, Oropetium_20150105_00598, Oropetium_20150105_01111, Oropetium_20150105_01138, Oropetium_20150105_01172, Oropetium_20150105_01239, Oropetium_20150105_01405, Oropetium_20150105_01597, Oropetium_20150105_01644, Oropetium_20150105_01700, Oropetium_20150105_01970, Oropetium_20150105_01982, Oropetium_20150105_02063, Oropetium_20150105_02107, Oropetium_20150105_02563, Oropetium_20150105_02587, Oropetium_20150105_02622, Oropetium_20150105_02668, Oropetium_20150105_02671, Oropetium_20150105_02876, Oropetium_20150105_03042,
Oropetium_20150105_03168, Oropetium_20150105_03182, Oropetium_20150105_03234, Oropetium_20150105_03240, Oropetium_20150105_03272, Oropetium_20150105_03367, Oropetium_20150105_03435, Oropetium_20150105_03465, Oropetium_20150105_03675, Oropetium_20150105_03883, Oropetium_20150105_03932, Oropetium_20150105_03936, Oropetium_20150105_03981, Oropetium_20150105_04062, Oropetium_20150105_04319, Oropetium_20150105_04341, Oropetium_20150105_04347, Oropetium_20150105_04393, Oropetium_20150105_04395, Oropetium_20150105_04506, Oropetium_20150105_04515, Oropetium_20150105_04594, Oropetium_20150105_04679, Oropetium_20150105_04680, Oropetium_20150105_04831,
Oropetium_20150105_04981, Oropetium_20150105_05045, Oropetium_20150105_05058, Oropetium_20150105_05302, Oropetium_20150105_05362, Oropetium_20150105_05366, Oropetium_20150105_05374, Oropetium_20150105_05479, Oropetium_20150105_05618, Oropetium_20150105_05712, Oropetium_20150105_05970, Oropetium_20150105_05999, Oropetium_20150105_06080, Oropetium_20150105_06294, Oropetium_20150105_06428, Oropetium_20150105_06590, Oropetium_20150105_06640, Oropetium_20150105_06663, Oropetium_20150105_06727, Oropetium_20150105_06734, Oropetium_20150105_06952, Oropetium_20150105_07125, Oropetium_20150105_07162, Oropetium_20150105_07163, Oropetium_20150105_07414,
Oropetium_20150105_07647, Oropetium_20150105_07695, Oropetium_20150105_07761, Oropetium_20150105_07763, Oropetium_20150105_07926, Oropetium_20150105_07927, Oropetium_20150105_07990, Oropetium_20150105_08129, Oropetium_20150105_08310, Oropetium_20150105_08327, Oropetium_20150105_08328, Oropetium_20150105_08372, Oropetium_20150105_08380, Oropetium_20150105_08579, Oropetium_20150105_08723, Oropetium_20150105_08732, Oropetium_20150105_08798, Oropetium_20150105_08884, Oropetium_20150105_09007, Oropetium_20150105_09055, Oropetium_20150105_09109, Oropetium_20150105_09132, Oropetium_20150105_09177, Oropetium_20150105_09559, Oropetium_20150105_09673,
Oropetium_20150105_09903, Oropetium_20150105_09983, Oropetium_20150105_10072, Oropetium_20150105_10079, Oropetium_20150105_10200, Oropetium_20150105_10207, Oropetium_20150105_10494, Oropetium_20150105_10803, Oropetium_20150105_11088, Oropetium_20150105_11182, Oropetium_20150105_11227, Oropetium_20150105_11520, Oropetium_20150105_11532, Oropetium_20150105_11612, Oropetium_20150105_11727, Oropetium_20150105_11820, Oropetium_20150105_11977, Oropetium_20150105_12035, Oropetium_20150105_12052, Oropetium_20150105_12082, Oropetium_20150105_12229, Oropetium_20150105_12564, Oropetium_20150105_12709, Oropetium_20150105_12725, Oropetium_20150105_12941,
Oropetium_20150105_13018, Oropetium_20150105_13105, Oropetium_20150105_13182, Oropetium_20150105_13188, Oropetium_20150105_13264, Oropetium_20150105_13275, Oropetium_20150105_13325, Oropetium_20150105_13425, Oropetium_20150105_13488, Oropetium_20150105_13643, Oropetium_20150105_13654, Oropetium_20150105_13760, Oropetium_20150105_13785, Oropetium_20150105_13865, Oropetium_20150105_13892, Oropetium_20150105_13935, Oropetium_20150105_13947, Oropetium_20150105_13968, Oropetium_20150105_13974, Oropetium_20150105_13988, Oropetium_20150105_14004, Oropetium_20150105_14150, Oropetium_20150105_14268, Oropetium_20150105_14269, Oropetium_20150105_14330,
Oropetium_20150105_14452, Oropetium_20150105_14466, Oropetium_20150105_14468, Oropetium_20150105_14470, Oropetium_20150105_14545, Oropetium_20150105_14586, Oropetium_20150105_14588, Oropetium_20150105_14640, Oropetium_20150105_14691, Oropetium_20150105_15033, Oropetium_20150105_15046, Oropetium_20150105_15323, Oropetium_20150105_15364, Oropetium_20150105_15415, Oropetium_20150105_15436, Oropetium_20150105_15458, Oropetium_20150105_15506, Oropetium_20150105_15636, Oropetium_20150105_15745, Oropetium_20150105_15746, Oropetium_20150105_15748, Oropetium_20150105_15764, Oropetium_20150105_15769, Oropetium_20150105_15788, Oropetium_20150105_15918,
Oropetium_20150105_15919, Oropetium_20150105_16131, Oropetium_20150105_16273, Oropetium_20150105_16474, Oropetium_20150105_16492, Oropetium_20150105_16511, Oropetium_20150105_16539, Oropetium_20150105_17021, Oropetium_20150105_17033, Oropetium_20150105_17050, Oropetium_20150105_17067, Oropetium_20150105_17195, Oropetium_20150105_17250, Oropetium_20150105_17325, Oropetium_20150105_17332, Oropetium_20150105_17426, Oropetium_20150105_17482, Oropetium_20150105_17582, Oropetium_20150105_17789, Oropetium_20150105_18002, Oropetium_20150105_18089, Oropetium_20150105_18101, Oropetium_20150105_18140, Oropetium_20150105_18150, Oropetium_20150105_18252,
Oropetium_20150105_18284, Oropetium_20150105_18330, Oropetium_20150105_18332, Oropetium_20150105_18338, Oropetium_20150105_18453, Oropetium_20150105_18665, Oropetium_20150105_18691, Oropetium_20150105_18734, Oropetium_20150105_18792, Oropetium_20150105_18859, Oropetium_20150105_19200, Oropetium_20150105_19356, Oropetium_20150105_19495, Oropetium_20150105_19552, Oropetium_20150105_19942, Oropetium_20150105_19943, Oropetium_20150105_20069, Oropetium_20150105_20158, Oropetium_20150105_20203, Oropetium_20150105_20265, Oropetium_20150105_20338, Oropetium_20150105_20364, Oropetium_20150105_20365, Oropetium_20150105_20381, Oropetium_20150105_20508,
Oropetium_20150105_20564, Oropetium_20150105_20583, Oropetium_20150105_20634, Oropetium_20150105_20777, Oropetium_20150105_20807, Oropetium_20150105_21408, Oropetium_20150105_21410, Oropetium_20150105_21438, Oropetium_20150105_21510, Oropetium_20150105_21571, Oropetium_20150105_21753, Oropetium_20150105_21793, Oropetium_20150105_21812, Oropetium_20150105_21949, Oropetium_20150105_21963, Oropetium_20150105_22134, Oropetium_20150105_22161, Oropetium_20150105_22327, Oropetium_20150105_22348, Oropetium_20150105_22363, Oropetium_20150105_22512, Oropetium_20150105_22715, Oropetium_20150105_22973, Oropetium_20150105_23012, Oropetium_20150105_23043,
Oropetium_20150105_23066, Oropetium_20150105_23091, Oropetium_20150105_23121, Oropetium_20150105_23791, Oropetium_20150105_23873, Oropetium_20150105_23926, Oropetium_20150105_23947, Oropetium_20150105_23976, Oropetium_20150105_24016, Oropetium_20150105_24062, Oropetium_20150105_24150, Oropetium_20150105_24178, Oropetium_20150105_24187, Oropetium_20150105_24188, Oropetium_20150105_24191, Oropetium_20150105_24330, Oropetium_20150105_24564, Oropetium_20150105_24770, Oropetium_20150105_24772, Oropetium_20150105_24784, Oropetium_20150105_24812, Oropetium_20150105_24886, Oropetium_20150105_24925, Oropetium_20150105_25091, Oropetium_20150105_25304,
Oropetium_20150105_25411, Oropetium_20150105_25572, Oropetium_20150105_25588, Oropetium_20150105_25598, Oropetium_20150105_25599, Oropetium_20150105_25611, Oropetium_20150105_25640, Oropetium_20150105_25782, Oropetium_20150105_25816, Oropetium_20150105_26056, Oropetium_20150105_26171, Oropetium_20150105_26421, Oropetium_20150105_26497, Oropetium_20150105_26677, Oropetium_20150105_26692, Oropetium_20150105_26903, Oropetium_20150105_27329, Oropetium_20150105_27361, Oropetium_20150105_27362, Oropetium_20150105_27381, Oropetium_20150105_27406, Oropetium_20150105_27717, Oropetium_20150105_27725, Oropetium_20150105_27727, Oropetium_20150105_27787,
Oropetium_20150105_27808, Oropetium_20150105_28058, Oropetium_20150105_28062, Oropetium_20150105_28329

Regulon: Oropetium_20150105_08060 targets
